L-isoleucine biosynthesis in Pontibacter flavimaris

Class: Amino-acid biosynthesis. Proteins placed by automatic annotation (unreviewed entries).

Sub-pathway: 2-oxobutanoate from L-threonine
Step 1 of 1: threonine ammonia-lyase (EC 4.3.1.19). Genes: ilvA (A3841_06225, A0A1Q5P9B8)
  L-threonine = 2-oxobutanoate + NH4(+) [RHEA:22108]

Sub-pathway: L-isoleucine from 2-oxobutanoate
Step 1 of 4: acetolactate synthase (EC 2.2.1.6). Genes: A3841_06240 (A0A1Q5P918), A3841_06235 (A0A1Q5P961)
  2 pyruvate + H(+) = (2S)-2-acetolactate + CO2 [RHEA:25249]
Step 3 of 4: dihydroxy-acid dehydratase (EC 4.2.1.9). Genes: ilvD (A3841_06245, A0A1Q5P923)
  (2R,3R)-2,3-dihydroxy-3-methylpentanoate = (S)-3-methyl-2-oxopentanoate + H2O [RHEA:27694]
  (2R)-2,3-dihydroxy-3-methylbutanoate = 3-methyl-2-oxobutanoate + H2O [RHEA:24809]
Step 4 of 4: branched-chain-amino-acid transaminase (EC 2.6.1.42). Genes: ilvE (A3841_06250, A0A1Q5P933)
  L-leucine + 2-oxoglutarate = 4-methyl-2-oxopentanoate + L-glutamate [RHEA:18321]
  L-valine + 2-oxoglutarate = 3-methyl-2-oxobutanoate + L-glutamate [RHEA:24813]
  L-isoleucine + 2-oxoglutarate = (S)-3-methyl-2-oxopentanoate + L-glutamate [RHEA:24801]
Step 4 of 4: branched-chain-amino-acid transaminase (EC 2.6.1.42). Genes: A3841_01650 (A0A1Q5PAS6)
  L-isoleucine + 2-oxoglutarate = (S)-3-methyl-2-oxopentanoate + L-glutamate [RHEA:24801]
  L-valine + 2-oxoglutarate = 3-methyl-2-oxobutanoate + L-glutamate [RHEA:24813]
  L-leucine + 2-oxoglutarate = 4-methyl-2-oxopentanoate + L-glutamate [RHEA:18321]

Not placed at a step:
Other members. Genes: A3841_06230 (A0A1Q5P949)
